# Solute transport > primary active transport > P-type ATPase superfamily > P4 family > phospholipid flippase complex

Organism: Davidia involucrata
Source: MapMan bin assignment (PLAZA 5.0)

Solute transport > primary active transport > P-type ATPase superfamily > P4 family > phospholipid flippase complex > P4-type ATPase component ALA (19):
Dinv00507 Dinv02916 Dinv04013 Dinv04805 Dinv06872 Dinv06874 Dinv16544 Dinv16545 Dinv16970 Dinv23910 Dinv24590 Dinv24937 Dinv25352 Dinv27421 Dinv31147 Dinv33483 Dinv35073 Dinv37895 Dinv38605

Solute transport > primary active transport > P-type ATPase superfamily > P4 family > phospholipid flippase complex > regulatory component ALIS (5):
- Dinv06070
- Dinv06072
- Dinv19574
- Dinv28247
- Dinv42462

Identifier: 24.1.2.4.1
Parent bin: Solute transport > primary active transport > P-type ATPase superfamily > P4 family
Child terms with annotated genes: Solute transport > primary active transport > P-type ATPase superfamily > P4 family > phospholipid flippase complex > P4-type ATPase component ALA (19); Solute transport > primary active transport > P-type ATPase superfamily > P4 family > phospholipid flippase complex > regulatory component ALIS (5)
